Organism: Edwardsiella tarda FL6-60. Proteins placed by automatic annotation (unreviewed entries).

Sub-pathway: CoA from (R)-pantothenate
Step 1 of 5: pantothenate kinase (EC 2.7.1.33). Genes: coaA (ETAF_0140, A0A0H3DM72)
  (R)-pantothenate + ATP = (R)-4'-phosphopantothenate + ADP + H(+) [RHEA:16373]
Step 3 of 5: phosphopantothenoylcysteine decarboxylase (EC 4.1.1.36); phosphopantothenate--cysteine ligase (CTP) (EC 6.3.2.5). Genes: coaBC (ETAF_0038, A0A0H3DQ67)
  N-[(R)-4-phosphopantothenoyl]-L-cysteine + H(+) = (R)-4'-phosphopantetheine + CO2 [RHEA:16793]
  (R)-4'-phosphopantothenate + L-cysteine + CTP = N-[(R)-4-phosphopantothenoyl]-L-cysteine + CMP + diphosphate + H(+) [RHEA:19397]
Step 4 of 5: pantetheine-phosphate adenylyltransferase (EC 2.7.7.3). Genes: coaD (ETAF_0043, A0A0H3DQ72)
  (R)-4'-phosphopantetheine + ATP + H(+) = 3'-dephospho-CoA + diphosphate [RHEA:19801]
Step 5 of 5: dephospho-CoA kinase (EC 2.7.1.24). Genes: coaE (ETAF_0595, A0A0H3DNC4)
  3'-dephospho-CoA + ATP = ADP + CoA + H(+) [RHEA:18245]

Pathway: coenzyme A biosynthesis (cofactor biosynthesis) in Edwardsiella tarda FL6-60.
